Organism: Nostoc azollae 0708, genome GCF_000196515.1 (Cyanobacteriota); 3 of 11 orthologous groups of one pathway present.

- Upp, Uracil phosphoribosyltransferase (COG0035; EC 2.4.2.9): AAZO_RS04840 (WP_013190382.1, 216 aa)
- PyrR, Uracil phosphoribosyltransferase (COG2065; EC 2.4.2.9): AAZO_RS10320 (WP_013191200.1, 178 aa)
- Udk, Uridine kinase (COG0572; EC 2.7.1.48): AAZO_RS00520 (WP_013189780.1, 312 aa), AAZO_RS23080 (WP_013193002.1, 333 aa)
Not found in this genome: Cdd (COG0295), SsnA (COG0402), DeoA (COG0213), NrdB (COG0208), NrdA (COG0209), Tdk (COG1435), Udp (COG2820), URH1 (COG1957)

Pathway or system: Pyrimidine salvage.
